# O-Antigen nucleotide sugar biosynthesis - Luidia clathrata (European starfish)
KEGG pathway arun00541
Organism: Luidia clathrata (European starfish) (Eukaryotes > Animals > other Deuterostomes > Echinoderms)
The steps and any description are KEGG's general ones. This genome's genes are matched to them by orthology.
Class: Metabolism > Glycan biosynthesis and metabolism

CMP-Neu5Ac/Neu5Gc biosynthesis, animals, UDP-GlcNAc => CMP-Neu5Ac => CMP-Neu5Gc (module M00955, complete in this genome):
1. UDP-N-acetyl-alpha-D-glucosamine => N-Acetyl-D-mannosamine. UDP-N-acetyl-alpha-D-glucosamine + H2O <=> N-Acetyl-D-mannosamine + UDP (R00414, EC 3.2.1.183). Catalysed by bifunctional UDP-N-acetylglucosamine 2-epimerase / N-acetylmannosamine kinase: 117294488.
2. N-Acetyl-D-mannosamine => N-Acetyl-D-mannosamine 6-phosphate. ATP + N-Acetyl-D-mannosamine <=> ADP + N-Acetyl-D-mannosamine 6-phosphate (R02705, EC 2.7.1.60). Catalysed by bifunctional UDP-N-acetylglucosamine 2-epimerase / N-acetylmannosamine kinase: 117294488.
3. N-Acetyl-D-mannosamine 6-phosphate <=> N-Acetylneuraminate 9-phosphate. N-Acetylneuraminate 9-phosphate + Orthophosphate <=> N-Acetyl-D-mannosamine 6-phosphate + Phosphoenolpyruvate + H2O (R04435, EC 2.5.1.56, 2.5.1.57). Catalysed by sialic acid synthase: 117294985.
4. N-Acetylneuraminate 9-phosphate => N-Acetylneuraminate. N-Acetylneuraminate 9-phosphate + H2O <=> N-Acetylneuraminate + Orthophosphate (R01805, EC 3.1.3.29). Catalysed by N-acylneuraminate-9-phosphatase: 117294457.
5. N-Acetylneuraminate <=> CMP-N-acetylneuraminate. CTP + N-Acetylneuraminate <=> Diphosphate + CMP-N-acetylneuraminate (R01117, EC 2.7.7.43). Catalysed by N-acylneuraminate/3-deoxy-D-glycero-D-galacto-nononate cytidylyltransferase: 117292241, 117292429.
6. CMP-N-acetylneuraminate => CMP-N-glycoloylneuraminate. CMP-N-acetylneuraminate + 2 Ferrocytochrome b5 + Oxygen + 2 H+ <=> CMP-N-glycoloylneuraminate + 2 Ferricytochrome b5 + H2O (R01115, EC 1.14.18.2). Catalysed by CMP-N-acetylneuraminate monooxygenase: 117299994.

GDP-L-Fuc biosynthesis, GDP-Man => GDP-L-Fuc (module M01016, complete in this genome):
1. GDP-mannose => GDP-4-dehydro-6-deoxy-D-mannose. GDP-mannose <=> GDP-4-dehydro-6-deoxy-D-mannose + H2O (R00888, EC 4.2.1.47). Catalysed by GDPmannose 4,6-dehydratase: 117288948.
2. GDP-4-dehydro-6-deoxy-D-mannose => GDP-L-fucose. GDP-L-fucose + NADP+ <=> GDP-4-dehydro-6-deoxy-D-mannose + NADPH + H+ (R05692, EC 1.1.1.271). Catalysed by GDP-L-fucose synthase: 117291199.

Further reactions:
- UDP-glucose => UDP-glucuronate. UDP-glucose + H2O + 2 NAD+ <=> UDP-glucuronate + 2 NADH + 2 H+ (R00286, EC 1.1.1.22). Catalysed by UDPglucose 6-dehydrogenase: 117296140.
- dTDP-glucose => dTDP-4-oxo-6-deoxy-D-glucose. dTDP-glucose <=> dTDP-4-oxo-6-deoxy-D-glucose + H2O (R06513, EC 4.2.1.46). Catalysed by dTDP-glucose 4,6-dehydratase: 117298233.
- D-Mannose 6-phosphate => 3-Deoxy-D-glycero-D-galacto-non-2-ulopyranosonate 9-phosphate. Phosphoenolpyruvate + D-Mannose 6-phosphate + H2O <=> 3-Deoxy-D-glycero-D-galacto-non-2-ulopyranosonate 9-phosphate + Orthophosphate (R11439, EC 2.5.1.132). Catalysed by sialic acid synthase: 117294985.
- 3-Deoxy-D-glycero-D-galacto-non-2-ulopyranosonate => CMP-3-deoxy-D-glycero-D-galacto-non-2-ulopyranosonate. CTP + 3-Deoxy-D-glycero-D-galacto-non-2-ulopyranosonate <=> Diphosphate + CMP-3-deoxy-D-glycero-D-galacto-non-2-ulopyranosonate (R11441, EC 2.7.7.92). Catalysed by N-acylneuraminate/3-deoxy-D-glycero-D-galacto-nononate cytidylyltransferase: 117292241, 117292429.
- D-Mannose 1-phosphate <=> GDP-mannose. GTP + D-Mannose 1-phosphate <=> Diphosphate + GDP-mannose (R00885, EC 2.7.7.13). Catalysed by mannose-1-phosphate guanylyltransferase: 117291182, 117307349.
- Ferrocytochrome b5 + N-Acetylneuraminate => Ferricytochrome b5 + N-Glycoloyl-neuraminate. N-Acetylneuraminate + 2 Ferrocytochrome b5 + Oxygen + 2 H+ <=> N-Glycoloyl-neuraminate + 2 Ferricytochrome b5 + H2O (R01803, EC 1.14.18.2). Catalysed by CMP-N-acetylneuraminate monooxygenase: 117299994.
- N-Glycoloyl-neuraminate <=> CMP-N-glycoloylneuraminate. CTP + N-Glycoloyl-neuraminate <=> Diphosphate + CMP-N-glycoloylneuraminate (R04215, EC 2.7.7.43). Catalysed by N-acylneuraminate/3-deoxy-D-glycero-D-galacto-nononate cytidylyltransferase: 117292241, 117292429.
- Ferricytochrome b5 => Ferrocytochrome b5. NADH + 2 Ferricytochrome b5 <=> NAD+ + 2 Ferrocytochrome b5 + H+ (R00100, EC 1.6.2.2). Catalysed by cytochrome-b5 reductase: 117296426, 117297767, 117305151.
- N-Acetylneuraminate => N-Acetyl-D-mannosamine. N-Acetylneuraminate <=> N-Acetyl-D-mannosamine + Pyruvate (R01811, EC 4.1.3.3). Catalysed by N-acetylneuraminate lyase: 117300791, 117302174.
- D-Glucose 1-phosphate <=> UDP-glucose. UTP + D-Glucose 1-phosphate <=> Diphosphate + UDP-glucose (R00289, EC 2.7.7.9). Catalysed by UTP--glucose-1-phosphate uridylyltransferase: 117290106.
- N-Acetyl-alpha-D-glucosamine 1-phosphate => UDP-N-acetyl-alpha-D-glucosamine. UTP + N-Acetyl-alpha-D-glucosamine 1-phosphate <=> Diphosphate + UDP-N-acetyl-alpha-D-glucosamine (R00416, EC 2.7.7.23). Catalysed by UDP-N-acetylglucosamine/UDP-N-acetylgalactosamine diphosphorylase: 117299253.

Modules complete in this genome:
- CMP-Neu5Ac/Neu5Gc biosynthesis, animals, UDP-GlcNAc => CMP-Neu5Ac => CMP-Neu5Gc (M00955)
- GDP-L-Fuc biosynthesis, GDP-Man => GDP-L-Fuc (M01016)
